Pyruvate fermentation to lactate in Absidia glauca

Class: Fermentation. Proteins placed by automatic annotation (unreviewed entries).

Sub-pathway: (S)-lactate from pyruvate
Step 1 of 1: L-lactate dehydrogenase (EC 1.1.1.27). Genes: ABSGL_10477.1 scaffold 12026 (A0A163K1B6), ABSGL_13191.1 scaffold 13659 (A0A168RY48)
  (S)-lactate + NAD(+) = pyruvate + NADH + H(+) [RHEA:23444]
